EMBL GEMs Planococcus antarcticus DSM 14505: Transport, Inner Membrane
Organism: Planococcus antarcticus DSM 14505
97 reactions and 49 genes.
The model file names no subsystems; reactions are grouped by the subsystem or pathway that their identifiers have in BiGG, VMH, KEGG or MetaCyc, so a group may be only a fragment of its pathway.

1. 1,2 diacylglycerol transport via flipping (periplasm to cytoplasm, n-C12:0)
   1,2-Diacyl-sn-glycerol (didodecanoyl, n-C12:0) [periplasm] → 1,2-Diacyl-sn-glycerol (didodecanoyl, n-C12:0) [cytosol]

2. 1,2 diacylglycerol transport via flipping (periplasm to cytoplasm, n-C14:0)
   1,2-Diacyl-sn-glycerol (ditetradecanoyl, n-C14:0) [periplasm] → 1,2-Diacyl-sn-glycerol (ditetradecanoyl, n-C14:0) [cytosol]

3. 1,2 diacylglycerol transport via flipping (periplasm to cytoplasm, n-C16:1)
   1,2-Diacyl-sn-glycerol (dihexadec-9-enoyl, n-C16:1) [periplasm] → 1,2-Diacyl-sn-glycerol (dihexadec-9-enoyl, n-C16:1) [cytosol]

4. 2-Acyl-sn-glycero-3-phosphoethanolamine (n-C14:1) transporter via facilitated diffusion (periplasm)
   2-Acyl-sn-glycero-3-phosphoethanolamine (n-C14:1) [periplasm] → 2-Acyl-sn-glycero-3-phosphoethanolamine (n-C14:1) [cytosol]

5. 2-Acyl-sn-glycero-3-phosphoethanolamine (n-C16:0) transporter via facilitated diffusion (periplasm)
   2-Acyl-sn-glycero-3-phosphoethanolamine (n-C16:0) [periplasm] → 2-Acyl-sn-glycero-3-phosphoethanolamine (n-C16:0) [cytosol]

6. 2-Acyl-sn-glycero-3-phosphoglycerol (n-C14:0) transporter via facilitated diffusion (periplasm)
   2-Acyl-sn-glycero-3-phosphoglycerol (n-C14:0) [periplasm] → 2-Acyl-sn-glycero-3-phosphoglycerol (n-C14:0) [cytosol]

7. 2DHGLCNkt tpp
   H+ [periplasm] + 2-Dehydro-D-gluconate [periplasm] → H+ [cytosol] + 2-Dehydro-D-gluconate [cytosol]

8. H+/Isovalerate symport (periplasm)
   H+ [periplasm] + 3-Methylbutanoic acid [periplasm] → H+ [cytosol] + 3-Methylbutanoic acid [cytosol]
   Genes: WP_065537358.1

9. Na+/Isovalerate symport (periplasm)
   Sodium [periplasm] + 3-Methylbutanoic acid [periplasm] → Sodium [cytosol] + 3-Methylbutanoic acid [cytosol]
   Genes: WP_065537358.1

10. 4-hydroxybenzoaldehyde transport in via proton symport  (periplasm)
   H+ [periplasm] + 4-Hydroxybenzaldehyde [periplasm] → H+ [cytosol] + 4-Hydroxybenzaldehyde [cytosol]

11. 4 hydroxyphenylacetate transport in via proton symport periplasm
   H+ [periplasm] + 4-Hydroxyphenylacetate [periplasm] → H+ [cytosol] + 4-Hydroxyphenylacetate [cytosol]
   Genes: WP_006828618.1

12. Acetoacetate transport via proton symport  (periplasm)
   Acetoacetate [periplasm] + H+ [periplasm] ⇌ Acetoacetate [cytosol] + H+ [cytosol]
   Genes: WP_065537270.1

13. Acetate reversible transport via proton symport (periplasm)
   Acetate [periplasm] + H+ [periplasm] ⇌ Acetate [cytosol] + H+ [cytosol]
   Genes: WP_065537358.1

14. Na+/Acetate symport (periplasm)
   Acetate [periplasm] + Sodium [periplasm] ⇌ Acetate [cytosol] + Sodium [cytosol]
   Genes: WP_065537358.1

15. Adenine transport via proton symport (reversible) (periplasm)
   Adenine [periplasm] + H+ [periplasm] ⇌ Adenine [cytosol] + H+ [cytosol]
   Genes: WP_065536485.1

16. D-alanyl-D-alanine (DalaDala) transport via ABC system (periplasm)
   ATP [cytosol] + H2O [cytosol] + D-Alanyl-D-alanine [periplasm] → ADP [cytosol] + D-Alanyl-D-alanine [cytosol] + H+ [cytosol] + Phosphate [cytosol]
   Genes: (WP_006829741.1 and WP_006830860.1 and WP_006830861.1 and WP_006830862.1 and WP_006830864.1) or (WP_006830860.1 and WP_006830861.1 and WP_006830862.1 and WP_006830864.1 and WP_065536547.1)

17. L-arabinose transport via proton antiport (periplasm)
   L-Arabinose [cytosol] + H+ [periplasm] → H+ [cytosol] + L-Arabinose [periplasm]
   Genes: WP_006830630.1

18. L-arginine transport via ABC system (periplasm), EC 3.6.3.21
   ATP [cytosol] + H2O [cytosol] + L-Arginine [periplasm] → ADP [cytosol] + L-Arginine [cytosol] + H+ [cytosol] + Phosphate [cytosol]
   Genes: WP_006828404.1 and WP_006829092.1

19. Arginine/ornithine antiporter (periplasm)
   Ornithine [cytosol] + L-Arginine [periplasm] ⇌ L-Arginine [cytosol] + Ornithine [periplasm]

20. L-aspartate transport in via proton symport (periplasm)
   L-Aspartate [periplasm] + H+ [periplasm] → L-Aspartate [cytosol] + H+ [cytosol]
   Genes: WP_006828984.1 or WP_065536381.1

21. Butanol transport via proton symport (periplasm)
   H+ [periplasm] + Butanol [periplasm] ⇌ H+ [cytosol] + Butanol [cytosol]

22. Butyrate transport via proton symport, reversible (periplasm)
   Butyrate (n-C4:0) [periplasm] + H+ [periplasm] ⇌ Butyrate (n-C4:0) [cytosol] + H+ [cytosol]
   Genes: WP_065537270.1 or WP_065537358.1

23. Butyrate transport via sodium symport (periplasm)
   Butyrate (n-C4:0) [periplasm] + Sodium [periplasm] → Butyrate (n-C4:0) [cytosol] + Sodium [cytosol]
   Genes: WP_065537358.1

24. Benzaldehyde transport in via proton symport (periplasm)
   H+ [periplasm] + Benzaldehyde [periplasm] → H+ [cytosol] + Benzaldehyde [cytosol]

25. Benzoate transport in via proton symport (periplasm)
   H+ [periplasm] + Benzoate [periplasm] → H+ [cytosol] + Benzoate [cytosol]
   Genes: WP_065536201.1

26. Calcium transport via ABC system (periplasm), EC 3.6.3.8
   ATP [cytosol] + H2O [cytosol] + Calcium [periplasm] → ADP [cytosol] + Calcium [cytosol] + H+ [cytosol] + Phosphate [cytosol]
   Genes: WP_006828325.1

27. Catechol transport via diffusion   periplasm
   Catechol [periplasm] ⇌ Catechol [cytosol]

28. L-Cysteinylglycine (Cys-Gly) transport via ABC system (periplasm)
   ATP [cytosol] + H2O [cytosol] + Cys-Gly [periplasm] → ADP [cytosol] + Cys-Gly [cytosol] + H+ [cytosol] + Phosphate [cytosol]
   Genes: (WP_006829741.1 and WP_006830860.1 and WP_006830861.1 and WP_006830862.1 and WP_006830864.1) or (WP_006830860.1 and WP_006830861.1 and WP_006830862.1 and WP_006830864.1 and WP_065536547.1)

29. Choline transport via ABC system (periplasm)
   ATP [cytosol] + H2O [cytosol] + Choline [periplasm] → ADP [cytosol] + Choline [cytosol] + H+ [cytosol] + Phosphate [cytosol]
   Genes: WP_006831254.1 and WP_006831256.1 and WP_006831257.1

30. CO2 transporter via diffusion (periplasm)
   CO2 [periplasm] ⇌ CO2 [cytosol]
   Genes: none (spontaneous)

31. L-carnitine transport via ABC system (periplasm)
   ATP [cytosol] + H2O [cytosol] + L-Carnitine [periplasm] → ADP [cytosol] + L-Carnitine [cytosol] + H+ [cytosol] + Phosphate [cytosol]
   Genes: WP_006831254.1 and WP_006831256.1 and WP_006831257.1

32. L-carnitine outward transport (H+ antiport)
   L-Carnitine [periplasm] + H+ [periplasm] ⇌ L-Carnitine [cytosol] + H+ [cytosol]

33. D-alanine transport in via proton symport (periplasm)
   D-Alanine [periplasm] + H+ [periplasm] → D-Alanine [cytosol] + H+ [cytosol]

34. Ethanol reversible transport via diffusion (periplasm)
   Ethanol [periplasm] ⇌ Ethanol [cytosol]
   Genes: none (spontaneous)

35. Sn-glycerol-3-phosphoglycerol transport via ABC system (periplasm)
   ATP [cytosol] + H2O [cytosol] + Glycerophosphoglycerol [periplasm] → ADP [cytosol] + Glycerophosphoglycerol [cytosol] + H+ [cytosol] + Phosphate [cytosol]

36. D-gluconate transport via proton symport, reversible (periplasm)
   D-Gluconate [periplasm] + H+ [periplasm] ⇌ D-Gluconate [cytosol] + H+ [cytosol]
   Genes: WP_006830336.1

37. D-glucuronate transport via proton symport, reversible (periplasm)
   D-Glucuronate [periplasm] + H+ [periplasm] ⇌ D-Glucuronate [cytosol] + H+ [cytosol]

38. L-glutamate transport via proton symport, reversible (periplasm)
   L-Glutamate [periplasm] + H+ [periplasm] ⇌ L-Glutamate [cytosol] + H+ [cytosol]
   Genes: WP_006828984.1 or WP_065536381.1

39. Glycerol transport via channel (periplasm)
   Glycerol [cytosol] ⇌ Glycerol [periplasm]
   Genes: none (spontaneous)

40. Guanine transport via diffusion (periplasm)
   Guanine [periplasm] ⇌ Guanine [cytosol]
   Genes: WP_065536236.1

41. H2O transport via diffusion (periplasm)
   H2O [periplasm] ⇌ H2O [cytosol]
   Genes: WP_083387735.1 (can also be spontaneous)

42. Hydrogen transport diffusion (periplasm)
   H2 [periplasm] ⇌ H2 [cytosol]
   Genes: none (spontaneous)

43. Hexanoate transport via proton symport, reversible (periplasm)
   H+ [periplasm] + Hexanoate (n-C6:0) [periplasm] ⇌ H+ [cytosol] + Hexanoate (n-C6:0) [cytosol]
   Genes: WP_065537270.1

44. L-histidine transport via ABC system (periplasm), EC 3.6.3.21
   ATP [cytosol] + H2O [cytosol] + L-Histidine [periplasm] → ADP [cytosol] + H+ [cytosol] + L-Histidine [cytosol] + Phosphate [cytosol]
   Genes: WP_006828404.1 and WP_006829092.1

45. L-histidine reversible transport via proton symport (periplasm)
   H+ [periplasm] + L-Histidine [periplasm] ⇌ H+ [cytosol] + L-Histidine [cytosol]

46. Na+/myo-inositol symporter (periplasm)
   Myo-Inositol [periplasm] + Sodium [periplasm] → Myo-Inositol [cytosol] + Sodium [cytosol]
   Genes: WP_065536978.1

47. L-lysine transport via ABC system (periplasm), EC 3.6.3.21
   ATP [cytosol] + H2O [cytosol] + L-Lysine [periplasm] → ADP [cytosol] + H+ [cytosol] + L-Lysine [cytosol] + Phosphate [cytosol]
   Genes: WP_006828404.1 and WP_006829092.1

48. Methanol reversible transport via diffusion (periplasm)
   Methanol [periplasm] ⇌ Methanol [cytosol]
   Genes: none (spontaneous)

49. Methanesulfonate transport via ABC system (periplasm)
   ATP [cytosol] + H2O [cytosol] + Methanesulfonate [periplasm] → ADP [cytosol] + H+ [cytosol] + Methanesulfonate [cytosol] + Phosphate [cytosol]

50. Oxalate:Formate antiporter (periplasm)
   Formate [cytosol] + Oxalate [periplasm] ⇌ Oxalate [cytosol] + Formate [periplasm]
   Genes: WP_006831384.1

51. Phosphatidate transport via ABC system (n-C12:0, periplasm)
   ATP [cytosol] + H2O [cytosol] + 1,2-didodecanoyl-sn-glycerol 3-phosphate [cytosol] → ADP [cytosol] + H+ [cytosol] + Phosphate [cytosol] + 1,2-didodecanoyl-sn-glycerol 3-phosphate [periplasm]
   Genes: WP_006830058.1 or WP_006830865.1

52. Phosphatidate transport via ABC system (n-C14:0, periplasm)
   ATP [cytosol] + H2O [cytosol] + 1,2-ditetradecanoyl-sn-glycerol 3-phosphate [cytosol] → ADP [cytosol] + H+ [cytosol] + Phosphate [cytosol] + 1,2-ditetradecanoyl-sn-glycerol 3-phosphate [periplasm]
   Genes: WP_006830058.1 or WP_006830865.1

53. Phosphatidate transport via ABC system (n-C14:1, periplasm)
   ATP [cytosol] + H2O [cytosol] + 1,2-ditetradec-7-enoyl-sn-glycerol 3-phosphate [cytosol] → ADP [cytosol] + H+ [cytosol] + Phosphate [cytosol] + 1,2-ditetradec-7-enoyl-sn-glycerol 3-phosphate [periplasm]
   Genes: WP_006830058.1 or WP_006830865.1

54. Phosphatidate transport via ABC system (n-C16:0, periplasm)
   ATP [cytosol] + H2O [cytosol] + 1,2-dihexadecanoyl-sn-glycerol 3-phosphate [cytosol] → ADP [cytosol] + H+ [cytosol] + Phosphate [cytosol] + 1,2-dihexadecanoyl-sn-glycerol 3-phosphate [periplasm]
   Genes: WP_006830058.1 or WP_006830865.1

55. Phosphatidate transport via ABC system (n-C16:1, periplasm)
   ATP [cytosol] + H2O [cytosol] + 1,2-dihexadec-9-enoyl-sn-glycerol 3-phosphate [cytosol] → ADP [cytosol] + H+ [cytosol] + Phosphate [cytosol] + 1,2-dihexadec-9-enoyl-sn-glycerol 3-phosphate [periplasm]
   Genes: WP_006830058.1 or WP_006830865.1

56. Phosphatidate transport via ABC system (n-C18:0, periplasm)
   ATP [cytosol] + H2O [cytosol] + 1,2-dioctadecanoyl-sn-glycerol 3-phosphate [cytosol] → ADP [cytosol] + H+ [cytosol] + Phosphate [cytosol] + 1,2-dioctadecanoyl-sn-glycerol 3-phosphate [periplasm]
   Genes: WP_006830058.1 or WP_006830865.1

57. Phosphatidate transport via ABC system (n-C18:1, periplasm)
   ATP [cytosol] + H2O [cytosol] + 1,2-dioctadec-11-enoyl-sn-glycerol 3-phosphate [cytosol] → ADP [cytosol] + H+ [cytosol] + Phosphate [cytosol] + 1,2-dioctadec-11-enoyl-sn-glycerol 3-phosphate [periplasm]
   Genes: WP_006830058.1 or WP_006830865.1

58. Phosphatidylethanolamine transport via ABC system (n-C12:0, periplasm)
   ATP [cytosol] + H2O [cytosol] + Phosphatidylethanolamine (didodecanoyl, n-C12:0) [cytosol] → ADP [cytosol] + H+ [cytosol] + Phosphate [cytosol] + Phosphatidylethanolamine (didodecanoyl, n-C12:0) [periplasm]
   Genes: WP_006830058.1 or WP_006830865.1

59. Phosphatidylethanolamine transport via ABC system (n-C14:0, periplasm)
   ATP [cytosol] + H2O [cytosol] + Phosphatidylethanolamine (ditetradecanoyl, n-C14:0) [cytosol] → ADP [cytosol] + H+ [cytosol] + Phosphate [cytosol] + Phosphatidylethanolamine (ditetradecanoyl, n-C14:0) [periplasm]
   Genes: WP_006830058.1 or WP_006830865.1

60. Phosphatidylethanolamine transport via ABC system (n-C14:1, periplasm)
   ATP [cytosol] + H2O [cytosol] + Phosphatidylethanolamine (ditetradec-7-enoyl, n-C14:1) [cytosol] → ADP [cytosol] + H+ [cytosol] + Phosphate [cytosol] + Phosphatidylethanolamine (ditetradec-7-enoyl, n-C14:1) [periplasm]
   Genes: WP_006830058.1 or WP_006830865.1

61. Phosphatidylethanolamine transport via ABC system (n-C16:0, periplasm)
   ATP [cytosol] + H2O [cytosol] + Phosphatidylethanolamine (dihexadecanoyl, n-C16:0) [cytosol] → ADP [cytosol] + H+ [cytosol] + Phosphate [cytosol] + Phosphatidylethanolamine (dihexadecanoyl, n-C16:0) [periplasm]
   Genes: WP_006830058.1 or WP_006830865.1

62. Phosphatidylethanolamine transport via ABC system (n-C16:1, periplasm)
   ATP [cytosol] + H2O [cytosol] + Phosphatidylethanolamine (dihexadec-9enoyl, n-C16:1) [cytosol] → ADP [cytosol] + H+ [cytosol] + Phosphate [cytosol] + Phosphatidylethanolamine (dihexadec-9enoyl, n-C16:1) [periplasm]
   Genes: WP_006830058.1 or WP_006830865.1

63. Phosphatidylethanolamine transport via ABC system (n-C18:0, periplasm)
   ATP [cytosol] + H2O [cytosol] + Phosphatidylethanolamine (dioctadecanoyl, n-C18:0) [cytosol] → ADP [cytosol] + H+ [cytosol] + Phosphate [cytosol] + Phosphatidylethanolamine (dioctadecanoyl, n-C18:0) [periplasm]
   Genes: WP_006830058.1 or WP_006830865.1

64. Phosphatidylethanolamine transport via ABC system (n-C18:1, periplasm)
   ATP [cytosol] + H2O [cytosol] + Phosphatidylethanolamine (dioctadec-11-enoyl, n-C18:1) [cytosol] → ADP [cytosol] + H+ [cytosol] + Phosphate [cytosol] + Phosphatidylethanolamine (dioctadec-11-enoyl, n-C18:1) [periplasm]
   Genes: WP_006830058.1 or WP_006830865.1

65. Phosphatidylglycerol transport via ABC system (n-C12:0, periplasm)
   ATP [cytosol] + H2O [cytosol] + Phosphatidylglycerol (didodecanoyl, n-C12:0) [cytosol] → ADP [cytosol] + H+ [cytosol] + Phosphate [cytosol] + Phosphatidylglycerol (didodecanoyl, n-C12:0) [periplasm]
   Genes: WP_006830058.1 or WP_006830865.1

66. Phosphatidylglycerol transport via ABC system (n-C14:0, periplasm)
   ATP [cytosol] + H2O [cytosol] + Phosphatidylglycerol (ditetradecanoyl, n-C14:0) [cytosol] → ADP [cytosol] + H+ [cytosol] + Phosphate [cytosol] + Phosphatidylglycerol (ditetradecanoyl, n-C14:0) [periplasm]
   Genes: WP_006830058.1 or WP_006830865.1

67. Phosphatidylglycerol transport via ABC system (n-C16:0, periplasm)
   ATP [cytosol] + H2O [cytosol] + Phosphatidylglycerol (dihexadecanoyl, n-C16:0) [cytosol] → ADP [cytosol] + H+ [cytosol] + Phosphate [cytosol] + Phosphatidylglycerol (dihexadecanoyl, n-C16:0) [periplasm]
   Genes: WP_006830058.1 or WP_006830865.1

68. Phosphatidylglycerol transport via ABC system (n-C16:1, periplasm)
   ATP [cytosol] + H2O [cytosol] + Phosphatidylglycerol (dihexadec-9-enoyl, n-C16:1) [cytosol] → ADP [cytosol] + H+ [cytosol] + Phosphate [cytosol] + Phosphatidylglycerol (dihexadec-9-enoyl, n-C16:1) [periplasm]
   Genes: WP_006830058.1 or WP_006830865.1

69. Phosphatidylglycerol transport via ABC system (n-C18:1, periplasm)
   ATP [cytosol] + H2O [cytosol] + Phosphatidylglycerol (dioctadec-11-enoyl, n-C18:1) [cytosol] → ADP [cytosol] + H+ [cytosol] + Phosphate [cytosol] + Phosphatidylglycerol (dioctadec-11-enoyl, n-C18:1) [periplasm]
   Genes: WP_006830058.1 or WP_006830865.1

70. Protoheme transport via ABC system (periplasm), EC 3.6.3.41
   ATP [cytosol] + H2O [cytosol] + Protoheme [cytosol] → ADP [cytosol] + H+ [cytosol] + Phosphate [cytosol] + Protoheme [periplasm]
   Genes: WP_006828754.1 and WP_006828755.1 and WP_065537020.1

71. Pantothenate sodium symporter (periplasm)
   Sodium [periplasm] + (R)-Pantothenate [periplasm] → Sodium [cytosol] + (R)-Pantothenate [cytosol]
   Genes: WP_006829209.1

72. H+/Propionate symporter (periplasm)
   H+ [periplasm] + Propionate (n-C3:0) [periplasm] → H+ [cytosol] + Propionate (n-C3:0) [cytosol]
   Genes: WP_065537358.1

73. Na+/Propionate symporter (periplasm)
   Sodium [periplasm] + Propionate (n-C3:0) [periplasm] → Sodium [cytosol] + Propionate (n-C3:0) [cytosol]
   Genes: WP_065537358.1

74. L-proline transport via ABC system (periplasm)
   ATP [cytosol] + H2O [cytosol] + L-Proline [periplasm] → ADP [cytosol] + H+ [cytosol] + Phosphate [cytosol] + L-Proline [cytosol]
   Genes: WP_006831254.1 and WP_006831256.1 and WP_006831257.1

75. L-proline reversible transport via proton symport (periplasm)
   H+ [periplasm] + L-Proline [periplasm] ⇌ H+ [cytosol] + L-Proline [cytosol]

76. L-Prolinylglycine (Pro-Gly) transport via ABC system (periplasm)
   ATP [cytosol] + H2O [cytosol] + L-Prolinylglycine [periplasm] → ADP [cytosol] + H+ [cytosol] + Phosphate [cytosol] + L-Prolinylglycine [cytosol]
   Genes: (WP_006829741.1 and WP_006830860.1 and WP_006830861.1 and WP_006830862.1 and WP_006830864.1) or (WP_006830860.1 and WP_006830861.1 and WP_006830862.1 and WP_006830864.1 and WP_065536547.1)

77. Putrescine transport via ABC system (periplasm), EC 3.6.3.31
   ATP [cytosol] + H2O [cytosol] + Putrescine [periplasm] → ADP [cytosol] + H+ [cytosol] + Phosphate [cytosol] + Putrescine [cytosol]
   Genes: WP_006831398.1

78. Pyruvate reversible transport via proton symport (periplasm)
   H+ [periplasm] + Pyruvate [periplasm] ⇌ H+ [cytosol] + Pyruvate [cytosol]
   Genes: WP_065537358.1

79. Pyruvate transport via sodium symport
   Sodium [periplasm] + Pyruvate [periplasm] → Sodium [cytosol] + Pyruvate [cytosol]
   Genes: WP_065537358.1

80. D-ribose transport via ABC system (periplasm), EC 3.6.3.17
   ATP [cytosol] + H2O [cytosol] + D-Ribose [periplasm] → ADP [cytosol] + H+ [cytosol] + Phosphate [cytosol] + D-Ribose [cytosol]
   Genes: WP_065536378.1 or (WP_006828981.1 and WP_050977243.1 and WP_065537313.1 and WP_065537355.1)

81. L-serine via sodium symport (periplasm)
   Sodium [periplasm] + L-Serine [periplasm] → Sodium [cytosol] + L-Serine [cytosol]
   Genes: WP_065537109.1

82. Shikimate transport in via proton symport (periplasm)
   H+ [periplasm] + Shikimate [periplasm] → H+ [cytosol] + Shikimate [cytosol]
   Genes: WP_006828599.1 or WP_006829808.1

83. Taurine transport via ABC system (periplasm), EC 3.6.3.36
   ATP [cytosol] + H2O [cytosol] + Taurine [periplasm] → ADP [cytosol] + H+ [cytosol] + Phosphate [cytosol] + Taurine [cytosol]

84. L-threonine reversible transport via proton symport (periplasm)
   H+ [periplasm] + L-Threonine [periplasm] ⇌ H+ [cytosol] + L-Threonine [cytosol]

85. L-threonine  via sodium symport (periplasm)
   Sodium [periplasm] + L-Threonine [periplasm] → Sodium [cytosol] + L-Threonine [cytosol]
   Genes: WP_065537109.1

86. L-tyrosine reversible transport via proton symport (periplasm)
   H+ [periplasm] + L-Tyrosine [periplasm] ⇌ H+ [cytosol] + L-Tyrosine [cytosol]
   Genes: WP_006829339.1

87. UHBZ1t LPAREN pp RPAREN
   H+ [periplasm] + 4-Hydroxybenzoate [periplasm] ⇌ 4-Hydroxybenzoate [cytosol] + H+ [cytosol]
   Genes: WP_006828537.1

88. L-cysteine export via ABC system (cytoplasm to periplasm), EC 3.6.3.21
   ATP [cytosol] + L-Cysteine [cytosol] + H2O [cytosol] → ADP [cytosol] + H+ [cytosol] + Phosphate [cytosol] + L-Cysteine [periplasm]

89. L-cysteine uptake via ABC system (periplasm), EC 3.6.3.21
   ATP [cytosol] + H2O [cytosol] + L-Cysteine [periplasm] → ADP [cytosol] + L-Cysteine [cytosol] + H+ [cytosol] + Phosphate [cytosol]
   Genes: WP_006828106.1 and WP_006828109.1 and WP_006828804.1

90. D-arabinose transport via proton symport (periplasm)
   H+ [periplasm] + D Arabinose [periplasm] → H+ [cytosol] + D Arabinose [cytosol]

91. D-arabinose transport via proton antiport (periplasm)
   H+ [periplasm] + D Arabinose [cytosol] → H+ [cytosol] + D Arabinose [periplasm]
   Genes: WP_006830630.1 or WP_065537355.1

92. Glutathione export via ABC system (cytoplasm to periplasm)
   ATP [cytosol] + Reduced glutathione [cytosol] + H2O [cytosol] → ADP [cytosol] + H+ [cytosol] + Phosphate [cytosol] + Reduced glutathione [periplasm]
   Genes: WP_006828356.1

93. Reduced glutathione via ABC system (periplasm)
   ATP [cytosol] + H2O [cytosol] + Reduced glutathione [periplasm] → ADP [cytosol] + Reduced glutathione [cytosol] + H+ [cytosol] + Phosphate [cytosol]
   Genes: (WP_006829731.1 and WP_006830860.1 and WP_065536545.1 and WP_083387797.1) or (WP_006829741.1 and WP_006830860.1 and WP_065536545.1 and WP_083387797.1)

94. Lactose transport via proton aniport (periplasm)
   Lactose [cytosol] + H+ [periplasm] → H+ [cytosol] + Lactose [periplasm]
   Genes: WP_006830630.1

95. Lactose transport via proton symport (periplasm)
   H+ [periplasm] + Lactose [periplasm] ⇌ H+ [cytosol] + Lactose [cytosol]

96. Melibiose transport in via symport (periplasm)
   H+ [periplasm] + Melibiose [periplasm] → H+ [cytosol] + Melibiose [cytosol]

97. Melibiose transport in via antiport (periplasm)
   Melibiose [cytosol] + H+ [periplasm] → H+ [cytosol] + Melibiose [periplasm]
   Genes: WP_006830630.1

Genes: WP_065537358.1, WP_006828618.1, WP_065537270.1, WP_065536485.1, WP_006829741.1, WP_006830860.1, WP_006830861.1, WP_006830862.1, WP_006830864.1, WP_065536547.1, WP_006830630.1, WP_006828404.1, WP_006829092.1, WP_006828984.1, WP_065536381.1, WP_065536201.1, WP_006828325.1, WP_006831254.1, WP_006831256.1, WP_006831257.1, WP_006828106.1, WP_006828109.1, WP_006828804.1, WP_065537355.1, WP_006830336.1, WP_006828356.1, WP_006829731.1, WP_065536545.1, WP_083387797.1, WP_065536236.1, WP_083387735.1, WP_065536978.1, WP_006831384.1, WP_006830058.1, WP_006830865.1, WP_006828754.1, WP_006828755.1, WP_065537020.1, WP_006829209.1, WP_006831398.1, WP_065536378.1, WP_006828981.1, WP_050977243.1, WP_065537313.1, WP_065537109.1, WP_006828599.1, WP_006829808.1, WP_006829339.1, WP_006828537.1